Organism: Thiorhodococcus mannitoliphagus. Proteins placed by automatic annotation (unreviewed entries).

Member: phenylacetate--CoA ligase (EC 6.2.1.30). Genes: G3480_01110 (A0A6P1DLL0), G3480_01100 (A0A6P1DQI0)
  2-phenylacetate + ATP + CoA = phenylacetyl-CoA + AMP + diphosphate [RHEA:20956]

Pathway: phenylacetate degradation (aromatic compound metabolism) in Thiorhodococcus mannitoliphagus.
